EMBL GEMs Pluralibacter gergoviae FB2: Fatty Acid Degradation
Organism: Pluralibacter gergoviae FB2
3 reactions and 4 genes.
The model file names no subsystems; reactions are grouped by the subsystem or pathway that their identifiers have in BiGG, VMH, KEGG or MetaCyc, so a group may be only a fragment of its pathway.

reaction | equation | compartment | EC | gene rule | PMID
ACOAD1: Acyl-CoA dehydrogenase (butanoyl-CoA) | Crotonoyl-CoA + H+ + NADH → Butanoyl-CoA + NAD+ | cytosol | 1.3.99.2 | WP_043080870.1 or WP_043083084.1 | -
ACOAD2: Acyl-CoA dehydrogenase (hexanoyl-CoA) | H+ + Trans-Hex-2-enoyl-CoA + NADH → Hexanoyl-CoA (n-C6:0CoA) + NAD+ | cytosol | 1.3.1.44 | WP_043080870.1 or WP_043083084.1 or WP_043085832.1 | -
FACOAL140: Fatty acid  CoA ligase  tetradecanoate | ATP + CoA + Tetradecanoate (n-C14:0) → AMP + Diphosphate + Tetradecanoyl-CoA (n-C14:0CoA) | cytosol | - | WP_043081228.1 | -

Genes: WP_043080870.1, WP_043083084.1, WP_043085832.1, WP_043081228.1